# Predicted complex C22orf15-LIMK1-RXFP2
Organism: Homo sapiens
Complex Portal accession: CPX-25002

Components:
LIMK1 (LIM domain kinase 1, UniProt P53667)
RXFP2 (Relaxin receptor 2, UniProt Q8WXD0)
C22orf15 (Uncharacterized protein C22orf15, UniProt Q8WYQ4)

hu.MAP: huMAP3_03209.1
Evidence: machine learning method evidence used in automatic assertion (ECO:0008004)